Organism: Magnolia biondii
Source: MapMan bin assignment (PLAZA 5.0)

Genes assigned to this bin (1):
- MBI10_g16825_MAGBIO

MapMan bin: Coenzyme metabolism > prenylquinone biosynthesis > ubiquinone biosynthesis > hydroxylase (COQ6)
Identifier: 7.8.3.4
Parent bin: Coenzyme metabolism > prenylquinone biosynthesis > ubiquinone biosynthesis
